A KEGG organism pathway
Organism: Salinicoccus bachuensis (Prokaryotes > Bacteria > Bacilli > Salinicoccus)
Projected from a reference pathway through KEGG orthologs, so not all of it need apply to this organism.
Only part of this genome's gene assignments is listed here.

Reactions
* Succinate + Quinone => Fumarate + Hydroquinone. Quinone + Succinate <=> Hydroquinone + Fumarate (R02164, EC 1.3.5.1). Catalysed by succinate dehydrogenase flavoprotein subunit: sdhA (RQP18_07580); succinate dehydrogenase iron-sulfur subunit: sdhB (RQP18_07575).

Other genes on the map
* atpB (RQP18_10720): F-type H+-transporting ATPase subunit a [K02108]
* atpE (RQP18_10715): F-type H+-transporting ATPase subunit c [K02110]
* atpA (RQP18_10700): F-type H+/Na+-transporting ATPase subunit alpha [K02111; EC 7.1.2.2, 7.2.2.1]
* atpD (RQP18_10690): F-type H+/Na+-transporting ATPase subunit beta [K02112; EC 7.1.2.2, 7.2.2.1]
* atpH (RQP18_10705): F-type H+-transporting ATPase subunit delta [K02113]
* RQP18_10685: F0F1 ATP synthase subunit epsilon [K02114]
* atpG (RQP18_10695): F-type H+-transporting ATPase subunit gamma [K02115]
* cyoE (RQP18_02445): heme o synthase [K02257; EC 2.5.1.141]
* cyoE (RQP18_04605): heme o synthase [K02257; EC 2.5.1.141]
* qcrB (RQP18_07010): quinol---cytochrome c reductase cytochrome b subunit, bacillus type [K03887; EC 7.1.1.8]

The pathway described above: Oxidative phosphorylation - Salinicoccus bachuensis
KEGG pathway sbah00190
Class: Metabolism > Energy metabolism

Modules complete in this genome
* Cytochrome bc1 complex respiratory unit (M00151)
* F-type ATPase, prokaryotes and chloroplasts (M00157)
